CDP-diacylglycerol biosynthesis in Kitasatospora viridis

Class: Phospholipid metabolism. Proteins placed by automatic annotation (unreviewed entries).

Sub-pathway: CDP-diacylglycerol from sn-glycerol 3-phosphate
Step 3 of 3: phosphatidate cytidylyltransferase (EC 2.7.7.41). Genes: FHX73_111507 (A0A561UEB1)
  a 1,2-diacyl-sn-glycero-3-phosphate + CTP + H(+) = a CDP-1,2-diacyl-sn-glycerol + diphosphate [RHEA:16229]
